Glutathione metabolism in Modestobacter italicus

Class: Sulfur metabolism. Proteins placed by automatic annotation (unreviewed entries).

Member: glutathione gamma-glutamate hydrolase (EC 3.4.19.13); gamma-glutamyltransferase (EC 2.3.2.2). Genes: MODMU_2407 (I4EWS3)
  glutathione + H2O = L-cysteinylglycine + L-glutamate [RHEA:28807]
  an S-substituted glutathione + H2O = an S-substituted L-cysteinylglycine + L-glutamate [RHEA:59468]
  an N-terminal (5-L-glutamyl)-[peptide] + an alpha-amino acid = 5-L-glutamyl amino acid + an N-terminal L-alpha-aminoacyl-[peptide] [RHEA:23904]
